Organism: Arabis alpina
Source: PlantRegMap
Method: promoter motif matches that lie in conserved elements or pass the FunTFBS conservation filter

Targets with a functional binding site (FunTFBS) (2):
AALP_AA7G115300, AALP_AA8G024200

Targets with a motif in a conserved element (77):
AALP_AA1G014400, AALP_AA1G016100, AALP_AA1G058800, AALP_AA1G090800, AALP_AA1G110100, AALP_AA1G274400, AALP_AA2G011400, AALP_AA2G034700, AALP_AA2G046800, AALP_AA2G068300, AALP_AA2G100000, AALP_AA2G110200, AALP_AA2G116300, AALP_AA2G158700, AALP_AA2G158800, AALP_AA2G179200, AALP_AA2G214300, AALP_AA2G220600, AALP_AA2G227900, AALP_AA2G236300, AALP_AA3G137400, AALP_AA3G201300, AALP_AA3G203400, AALP_AA3G257500, AALP_AA3G277800,
AALP_AA3G300000, AALP_AA3G323200, AALP_AA3G328600, AALP_AA3G376600, AALP_AA4G020900, AALP_AA4G116800, AALP_AA4G126500, AALP_AA4G131900, AALP_AA4G147100, AALP_AA4G147200, AALP_AA4G235200, AALP_AA4G270100, AALP_AA5G032700, AALP_AA5G086100, AALP_AA5G143600, AALP_AA5G161200, AALP_AA5G174100, AALP_AA5G216900, AALP_AA5G217000, AALP_AA6G004600, AALP_AA6G107700, AALP_AA6G160700, AALP_AA6G191500, AALP_AA6G221100, AALP_AA6G246300,
AALP_AA6G304000, AALP_AA6G309900, AALP_AA6G328200, AALP_AA6G328300, AALP_AA7G010000, AALP_AA7G049300, AALP_AA7G158800, AALP_AA7G190200, AALP_AA7G211600, AALP_AA7G232200, AALP_AA7G237100, AALP_AA7G259400, AALP_AA8G042400, AALP_AA8G082900, AALP_AA8G102200, AALP_AA8G177000, AALP_AA8G202600, AALP_AA8G223500, AALP_AA8G269000, AALP_AA8G307600, AALP_AA8G307700, AALP_AA8G374700, AALP_AA8G385000, AALP_AA8G484700, AALP_AA8G507400,
AALP_AAs45060U000200, AALP_AAs66610U000300

Regulon: SPL7 targets
Transcription factor gene: AALP_AA8G206200
